# Apoptosis - Pterocles gutturalis (yellow-throated sandgrouse)
KEGG pathway pguu04210
Organism: Pterocles gutturalis (yellow-throated sandgrouse) (Eukaryotes > Animals > Birds > other Neoaves)
The steps and any description are KEGG's general ones. This genome's genes are matched to them by orthology.
Class: Cellular Processes > Cell growth and death

Apoptosis is a genetically programmed process for the elimination of damaged or redundant cells by activation of caspases (aspartate-specific cysteine proteases). The onset of apoptosis is controlled by numerous interrelating processes. The 'extrinsic' pathway involves stimulation of members of the tumor necrosis factor (TNF) receptor subfamily, such as TNFRI, CD95/Fas or TRAILR (death receptors), located at the cell surface, by their specific ligands, such as TNF-alpha, FasL or TRAIL, respectively. The 'intrinsic' pathway is activated mainly by non-receptor stimuli, such as DNA damage, ER stress, metabolic stress, UV radiation or growth-factor deprivation. The central event in the 'intrinsic' pathway is the mitochondrial outer membrane permeabilization (MOMP), which leads to the release of cytochrome c. These two pathways converge at the level of effector caspases, such as caspase-3 and caspase-7. The third major pathway is initiated by the constituents of cytotoxic granules (e.g. Perforin and Granzyme B) that are released by CTLs (cytotoxic T-cells) and NK (natural killer) cells. Granzyme B, similarly to the caspases, cleaves its substrates after aspartic acid residues, suggesting that this protease has the ability to activate members of the caspase family directly. It is the balance between the pro-apoptotic and anti-apoptotic signals that eventually determines whether cells will undergo apoptosis, survive or proliferate. TNF family of ligands activates anti-apoptotic or cell-survival signals as well as apoptotic signals. NGF and Interleukin-3 promotes the survival, proliferation and differentiation of neurons or hematopoietic cells, respectively. Withdrawal of these growth factors leads to cell death, as described above.

[Interactions and regulation (reference wiring, genes placed by orthology)]
* FASLG activates 104467542 [TNFRSF6].
* 104467542 [TNFRSF6] activates FADD.
* FADD activates CASP8/104459593 [CASP8] and CASP10.
* CASP10 activates 104458089 [BID].
* CASP8/104459593 [CASP8] activates CASP6, CASP3, 104459610 [CASP7] and 104458089 [BID].
* CASP6 inhibits LMNB1/LMNB2/104469046 [LMNB] and 104459850 [ACTB_G1]/104460713 [ACTB_G1]/104469616 [ACTB_G1].
* 104459610 [CASP7] inhibits PARP1/PARP4 and 104459850 [ACTB_G1]/104460713 [ACTB_G1]/104469616 [ACTB_G1].
* CASP3 inhibits SPTAN1, PARP1/PARP4, DFFA and 104459850 [ACTB_G1]/104460713 [ACTB_G1]/104469616 [ACTB_G1].
* CFLAR inhibits CASP8/104459593 [CASP8] and CASP10.
* EIF2AK3 phosphorylates EIF2S1.
* EIF2S1 activates ATF4.
* Calcium cation activates 104464382 [CAPN1]/104471956 [CAPN2].
* 104470428 [GZMB] inhibits TUBA3E group (TUBA3E, TUBAL3, 104457779 [TUBA], 104459502 [TUBA], 104462050 [TUBA], 104470325 [TUBA], 104472487 [TUBA]), LMNB1/LMNB2/104469046 [LMNB], PARP1/PARP4 and DFFA.
* 104470428 [GZMB] activates CASP3, 104459610 [CASP7], CASP8/104459593 [CASP8] and 104458089 [BID].
* 104465418 [TRAF2] activates MAP3K14.
* MAP3K14 activates CHUK/IKBKB by phosphorylation.
* CHUK/IKBKB phosphorylates NFKBIA.
* NFKBIA dissociates from 104469630 [NFKB1]/104470440 [NFKB1].
* 104469630 [NFKB1]/104470440 [NFKB1] induces expression of PTPN13, CFLAR, XIAP/104467822 [BIRC2_3], GADD45G, TRAF1/104465418 [TRAF2], BCL2L1 and BCL2A1.
* The complex of FADD + TRADD activates CASP8/104459593 [CASP8] and CASP10.
* PIDD1 activates 104458089 [BID].
* CTSB group (CTSB, CTSC, CTSD, CTSH, CTSO, CTSS, CTSZ, 104459375 [CTSL]) inhibits BCL2L1, 104471887 [BCL2] and XIAP/104467822 [BIRC2_3].
* CTSB group activates 104458089 [BID].
* XIAP/104467822 [BIRC2_3] inhibits CASP9, CASP3 and 104459610 [CASP7].
* CASP9 inhibits PARP1/PARP4.
* CASP9 activates CASP6, CASP3 and 104459610 [CASP7].
* 104471887 [BCL2] inhibits 104463478 [BAK].
* BCL2L1 inhibits 104463478 [BAK].
* DIABLO inhibits XIAP/104467822 [BIRC2_3].
* 104470138 [SEPT4] inhibits XIAP/104467822 [BIRC2_3].
* MAPK9/104468340 [JNK] inhibits BCL2L1 and 104471887 [BCL2] by phosphorylation.
* MAPK9/104468340 [JNK] activates 104458089 [BID].
* MAPK9/104468340 [JNK] activates JUN by phosphorylation.
* JUN induces expression of 104467542 [TNFRSF6] and FASLG.
* 104462236 [CYC] activates CASP9.
* 104462236 [CYC] binds APAF1.
* APAF1 activates CASP9.
* PIK3CD group (PIK3CD, PIK3CA, PIK3R1, PIK3R3, 104457866 [PIK3CA_B_D], 104470133 [PIK3R1_2_3]) activates Phosphatidylinositol-3,4,5-trisphosphate.
* Phosphatidylinositol-3,4,5-trisphosphate activates PDPK1.
* PDPK1 activates AKT1/AKT3/104470295 [AKT] by phosphorylation.
* AKT1/AKT3/104470295 [AKT] activates CHUK/IKBKB by phosphorylation.
* 104459398 [MAP2K1]/104468104 [MAP2K2] activates MAPK1 by phosphorylation.
* MAPK1 indirectly induces expression of 104471887 [BCL2].

[Genes]
* TNFSF10 (104463262): LOW QUALITY PROTEIN: tumor necrosis factor ligand superfamily member 10 [K04721]
* FASLG (104466139): tumor necrosis factor ligand superfamily member 6 [K04389]
* 104467542: tumor necrosis factor receptor superfamily member 6-like [K04390]
* FADD (104460901): LOW QUALITY PROTEIN: FAS-associated death domain protein [K02373]
* TRADD (104472257): tumor necrosis factor receptor type 1-associated DEATH domain protein [K03171]
* CFLAR (104458088): CASP8 and FADD-like apoptosis regulator [K04724]
* 104459593: caspase-8-like [K04398; EC 3.4.22.61]
* CASP8 (104467331): caspase-8 [K04398; EC 3.4.22.61]
* CASP10 (104465712): caspase-10 [K04400; EC 3.4.22.63]
* CASP6 (104469641): caspase-6 [K04396; EC 3.4.22.59]
* CASP3 (104466977): caspase-3 [K02187; EC 3.4.22.56]
* 104459610: caspase-7-like [K04397; EC 3.4.22.60]
* 104458089: BH3-interacting domain death agonist-like [K04726]
* 104463478: LOW QUALITY PROTEIN: bcl-2 homologous antagonist/killer-like [K14021]
* DIABLO (104465750): LOW QUALITY PROTEIN: diablo homolog, mitochondrial [K10522]
* 104470138: septin-4 [K16943]
* 104462236: cytochrome c [K08738]
* APAF1 (104457451): apoptotic protease-activating factor 1 [K02084]
* CASP9 (104470238): LOW QUALITY PROTEIN: caspase-9 [K04399; EC 3.4.22.62]
* 104470428: mast cell protease 1A-like [K01353; EC 3.4.21.79]
* 104457779: tubulin alpha-8 chain-like [K07374]
* 104459502: tubulin alpha-4 chain [K07374]
* 104462050: tubulin alpha-8 chain [K07374]
* TUBA3E (104466811): tubulin alpha-3E chain isoform X1 [K07374]
* TUBAL3 (104466812): tubulin alpha chain-like 3 isoform X1 [K07374]
* 104470325: LOW QUALITY PROTEIN: tubulin alpha-4A chain-like [K07374]
* 104472487: tubulin alpha-5 chain [K07374]
* 104459850: actin, cytoplasmic 2-like [K05692]
* 104460713: actin, cytoplasmic type 5 isoform X1 [K05692]
* 104469616: LOW QUALITY PROTEIN: actin, cytoplasmic 1-like [K05692]
* SPTAN1 (104472118): spectrin alpha chain, non-erythrocytic 1 isoform X1 [K06114]
* LMNB1 (104458607): lamin-B1 [K07611]
* LMNB2 (104458674): lamin-B2 [K07611]
* 104469046: lamin-L(III)-like [K07611]
* PARP1 (104465393): poly [ADP-ribose] polymerase 1 [K24070; EC 2.4.2.30]
* PARP4 (104463971): LOW QUALITY PROTEIN: poly [ADP-ribose] polymerase 4 [K10798; EC 2.4.2.-]
* DFFA (104457909): DNA fragmentation factor subunit alpha [K02310]
* DFFB (104458665): DNA fragmentation factor subunit beta [K02311; EC 3.-.-.-]
* ENDOG (104467166): endonuclease G, mitochondrial [K01173]
* AIFM1 (104458075): apoptosis-inducing factor 1, mitochondrial [K04727; EC 1.-.-.-]
* ERN1 (104468345): LOW QUALITY PROTEIN: serine/threonine-protein kinase/endoribonuclease IRE1 [K08852; EC 2.7.11.1, 3.1.26.-]
* 104465418: LOW QUALITY PROTEIN: TNF receptor-associated factor 2-like [K03173; EC 2.3.2.27]
* ITPR1 (104472200): inositol 1,4,5-trisphosphate receptor type 1 [K04958]
* 104469213: inositol 1,4,5-trisphosphate receptor type 2 [K04959]
* ITPR3 (104467564): inositol 1,4,5-trisphosphate receptor type 3 [K04960]
* 104464382: LOW QUALITY PROTEIN: calpain-1 catalytic subunit-like [K01367; EC 3.4.22.52]
* 104471956: LOW QUALITY PROTEIN: calpain-2 catalytic subunit-like [K03853; EC 3.4.22.53]
* EIF2AK3 (104461655): eukaryotic translation initiation factor 2-alpha kinase 3 [K08860; EC 2.7.11.1]
* EIF2S1 (104459411): eukaryotic translation initiation factor 2 subunit 1 isoform X1 [K03237]
* ATF4 (104463458): cyclic AMP-dependent transcription factor ATF-4 [K04374]
* CTSB (104462003): cathepsin B [K01363; EC 3.4.22.1]
* CTSC (104461146): dipeptidyl peptidase 1 [K01275; EC 3.4.14.1]
* CTSD (104470627): cathepsin D [K01379; EC 3.4.23.5]
* CTSH (104464671): pro-cathepsin H [K01366; EC 3.4.22.16]
* 104459375: cathepsin L1 [K01365; EC 3.4.22.15]
* CTSO (104459546): cathepsin O [K01374; EC 3.4.22.42]
* CTSS (104459482): cathepsin S [K01368; EC 3.4.22.27]
* CTSZ (104459389): cathepsin Z [K08568; EC 3.4.18.1]
* 104467822: inhibitor of apoptosis protein [K16060]
* XIAP (104468931): E3 ubiquitin-protein ligase XIAP [K04725; EC 2.3.2.27]
* BCL2L1 (104468903): bcl-2-like protein 1 [K04570]
* 104471887: apoptosis regulator Bcl-2-like [K02161]
* RIPK1 (104458625): receptor-interacting serine/threonine-protein kinase 1 [K02861; EC 2.7.11.1]
* MAPK9 (104463869): mitogen-activated protein kinase 9 isoform X1 [K04440; EC 2.7.11.24]
* 104468340: mitogen-activated protein kinase 10-like [K04440; EC 2.7.11.24]
* JUN (104462033): transcription factor AP-1 [K04448]
* MAP3K14 (104468872): mitogen-activated protein kinase kinase kinase 14 [K04466; EC 2.7.11.25]
* CHUK (104457773): inhibitor of nuclear factor kappa-B kinase subunit alpha [K04467; EC 2.7.11.10]
* IKBKB (104458456): inhibitor of nuclear factor kappa-B kinase subunit beta [K07209; EC 2.7.11.10]
* NFKBIA (104463563): NF-kappa-B inhibitor alpha [K04734]
* 104469630: nuclear factor NF-kappa-B p105 subunit-like [K02580]
* 104470440: nuclear factor NF-kappa-B p105 subunit [K02580]
* PTPN13 (104462285): tyrosine-protein phosphatase non-receptor type 13 [K02374]
* GADD45G (104464244): growth arrest and DNA damage-inducible protein GADD45 gamma [K04402]
* TRAF1 (104467616): LOW QUALITY PROTEIN: TNF receptor-associated factor 1 [K03172]
* BCL2A1 (104468027): bcl-2-related protein A1 [K02162]
* ATM (104472473): serine-protein kinase ATM [K04728; EC 2.7.11.1]
* PIDD1 (104469771): p53-induced death domain-containing protein 1 [K10130]
* NGF (104462031): beta-nerve growth factor [K02582]
* 104457866: phosphatidylinositol 4,5-bisphosphate 3-kinase catalytic subunit beta isoform [K00922; EC 2.7.1.153]
* PIK3CD (104463569): phosphatidylinositol 4,5-bisphosphate 3-kinase catalytic subunit delta isoform [K00922; EC 2.7.1.153]
* PIK3CA (104466463): LOW QUALITY PROTEIN: phosphatidylinositol 4,5-bisphosphate 3-kinase catalytic subunit alpha isoform [K00922; EC 2.7.1.153]
* PIK3R1 (104459755): phosphatidylinositol 3-kinase regulatory subunit alpha isoform X1 [K02649]
* PIK3R3 (104462451): phosphatidylinositol 3-kinase regulatory subunit gamma [K02649]
* 104470133: phosphatidylinositol 3-kinase regulatory subunit beta-like [K02649]
* PDPK1 (104463698): 3-phosphoinositide-dependent protein kinase 1 [K06276; EC 2.7.11.1]
* AKT1 (104458661): RAC-alpha serine/threonine-protein kinase [K04456; EC 2.7.11.1]
* AKT3 (104465343): RAC-gamma serine/threonine-protein kinase [K04456; EC 2.7.11.1]
* 104470295: RAC-beta serine/threonine-protein kinase-like [K04456; EC 2.7.11.1]
* 104459366: GTPase HRas-like [K02833]
* KRAS (104463508): GTPase KRas isoform X1 [K07827]
* NRAS (104462148): GTPase NRas [K07828]
* 104459398: dual specificity mitogen-activated protein kinase kinase 1 [K04368; EC 2.7.12.2]
* 104468104: dual specificity mitogen-activated protein kinase kinase 2 [K04369; EC 2.7.12.2]
* MAPK1 (104459028): mitogen-activated protein kinase 1 [K04371; EC 2.7.11.24]

[Compounds on the reference map, across all species]
Hydrogen peroxide; Calcium cation; Sphingosine; Phosphatidylinositol-3,4,5-trisphosphate

[Related pathways]
* MAPK signaling pathway; Calcium signaling pathway; p53 signaling pathway; Protein processing in endoplasmic reticulum
